Organism: Gelria Kuro-4, genome GCF_019668485.1 (Clostridia); 8 of 15 orthologous groups of one pathway present.

- FabD, Malonyl CoA-acyl carrier protein transacylase (COG0331; EC 2.3.1.39): K5554_RS07845 (WP_221037958.1, 313 aa)
  holo-[ACP] + malonyl-CoA = malonyl-[ACP] + CoA
- FabH, 3-oxoacyl-[acyl-carrier-protein] synthase III (COG0332; EC 2.3.1.41;EC 2.3.1.180): K5554_RS07835 (WP_221037956.1, 329 aa), K5554_RS10805 (WP_255565384.1, 347 aa)
  a fatty acyl-[ACP] + malonyl-[ACP] + H(+) = a 3-oxoacyl-[ACP] + holo-[ACP] + CO2; malonyl-[ACP] + acetyl-CoA + H(+) = 3-oxobutanoyl-[ACP] + CO2 + CoA
- FabG, 3-oxoacyl-[acyl-carrier-protein] reductase (COG1028; EC 1.1.1.100): K5554_RS01405 (WP_221039395.1, 253 aa), K5554_RS06935 (WP_221040413.1, 253 aa), K5554_RS07060 (WP_221040437.1, 256 aa), K5554_RS07850 (WP_221037959.1, 247 aa), K5554_RS08380 (WP_221038059.1, 254 aa), K5554_RS13860 (WP_221039041.1, 251 aa)
  a (3R)-hydroxyacyl-[ACP] + NADP(+) = a 3-oxoacyl-[ACP] + NADPH + H(+)
- FabA, 3-hydroxymyristoyl/3-hydroxydecanoyl-[acyl carrier protein] dehydratase (COG0764; EC 4.2.1.59): K5554_RS04570 (WP_221039960.1, 142 aa)
  a (3R)-hydroxyacyl-[ACP] = a (2E)-enoyl-[ACP] + H2O
- FabB, 3-oxoacyl-[acyl-carrier-protein] synthase (COG0304; EC 2.3.1.41): K5554_RS07860 (WP_221037961.1, 414 aa)
  a fatty acyl-[ACP] + malonyl-[ACP] + H(+) = a 3-oxoacyl-[ACP] + holo-[ACP] + CO2
- CaiD, Enoyl-CoA hydratase/carnithine racemase (COG1024; EC 4.2.1.17;EC 4.2.1.149): K5554_RS02570 (WP_221039593.1, 258 aa), K5554_RS06870 (WP_221040401.1, 260 aa), K5554_RS06895 (WP_221040406.1, 268 aa)
  (1) a 4-saturated-(3S)-3-hydroxyacyl-CoA = a (3E)-enoyl-CoA + H2O. (2) a (3S)-3-hydroxyacyl-CoA = a (2E)-enoyl-CoA + H2O; (R)-carnitinyl-CoA = crotonobetainyl-CoA + H2O
- CaiA, Acyl-CoA dehydrogenase (COG1960; EC 1.3.99.-): K5554_RS06570 (WP_221040346.1, 381 aa), K5554_RS07750 (WP_221037940.1, 381 aa)
- AcpP, Acyl carrier protein (COG0236): K5554_RS07855 (WP_221037960.1, 76 aa)
Not found in this genome: AccA (COG0825), AccB (COG0511), AccC (COG0439), AccD (COG0777), FabI (COG0623), PaaJ (COG0183), FadB (COG1250)

Pathway or system: Fatty acids biosynthesis.
